Glycolysis in Akkermansia muciniphila ATCC BAA-835

Class: Carbohydrate degradation. Proteins placed by automatic annotation (unreviewed entries).

Sub-pathway: D-glyceraldehyde 3-phosphate and glycerone phosphate from D-glucose
Step 2 of 4: glucose-6-phosphate isomerase (EC 5.3.1.9). Genes: pgi (Amuc_1975, B2UNS2)
  alpha-D-glucose 6-phosphate = beta-D-fructose 6-phosphate [RHEA:11816]
Step 3 of 4: diphosphate--fructose-6-phosphate 1-phosphotransferase (EC 2.7.1.90). Genes: pfp (Amuc_1671, B2UM45)
  beta-D-fructose 6-phosphate + diphosphate = beta-D-fructose 1,6-bisphosphate + phosphate + H(+) [RHEA:13613]
Step 3 of 4: 6-phosphofructokinase (EC 2.7.1.11). Genes: pfkA (Amuc_1481, B2UL30), Amuc_0210 (B2UMA5)
  beta-D-fructose 6-phosphate + ATP = beta-D-fructose 1,6-bisphosphate + ADP + H(+) [RHEA:16109]
Step 4 of 4: fructose-bisphosphate aldolase (EC 4.1.2.13). Genes: Amuc_0721 (B2UQ23)
  beta-D-fructose 1,6-bisphosphate = D-glyceraldehyde 3-phosphate + dihydroxyacetone phosphate [RHEA:14729]

Sub-pathway: D-glyceraldehyde 3-phosphate from glycerone phosphate
Step 1 of 1: triose-phosphate isomerase (EC 5.3.1.1). Genes: tpiA (Amuc_0562, B2UP29)
  D-glyceraldehyde 3-phosphate = dihydroxyacetone phosphate [RHEA:18585]

Sub-pathway: pyruvate from D-glyceraldehyde 3-phosphate
Step 3 of 5: phosphoglycerate mutase (2,3-diphosphoglycerate-dependent) (EC 5.4.2.11); phosphoglycerate mutase (2,3-diphosphoglycerate-independent) (EC 5.4.2.12). Genes: gpmA (Amuc_0772, B2UQ72)
  (2R)-2-phosphoglycerate = (2R)-3-phosphoglycerate [RHEA:15901]
Step 4 of 5: phosphopyruvate hydratase (EC 4.2.1.11). Genes: eno (Amuc_0844, B2UQE2), eno (Amuc_1184, B2URC4)
  (2R)-2-phosphoglycerate = phosphoenolpyruvate + H2O [RHEA:10164]
Step 5 of 5: pyruvate kinase (EC 2.7.1.40). Genes: Amuc_0431 (B2UNF7)
  pyruvate + ATP = phosphoenolpyruvate + ADP + H(+) [RHEA:18157]
